Organism: Triticum aestivum
Source: MapMan bin assignment (PLAZA 5.0)

NADPH-dependent (8):
LOC123043884, LOC123128174, LOC123137985, LOC123145271, LOC123150559, LOC123165941, LOC123187670, LOC543349

Ferredoxin-dependent (FTR) complex (6):
LOC123049619, TraesCS6D03G0536000, LOC123142907, TraesCS6B03G0771200, LOC123041654, LOC123127824

MapMan bin: Redox homeostasis > thiol-based redox regulation > thioredoxin reductase activities
Identifier: 10.4.1
Parent bin: Redox homeostasis > thiol-based redox regulation
Child terms with annotated genes: Redox homeostasis > thiol-based redox regulation > thioredoxin reductase activities > NADPH-dependent thioredoxin reductase (8); Redox homeostasis > thiol-based redox regulation > thioredoxin reductase activities > ferredoxin-dependent thioredoxin reductase (FTR) complex (6)
